Organism: Limimaricola soesokkakensis. Proteins placed by automatic annotation (unreviewed entries).

Member: glutathione gamma-glutamate hydrolase (EC 3.4.19.13); gamma-glutamyltransferase (EC 2.3.2.2). Genes: CLV79_10754 (A0A1X6ZN44)
  an S-substituted glutathione + H2O = an S-substituted L-cysteinylglycine + L-glutamate [RHEA:59468]
  an N-terminal (5-L-glutamyl)-[peptide] + an alpha-amino acid = 5-L-glutamyl amino acid + an N-terminal L-alpha-aminoacyl-[peptide] [RHEA:23904]
  glutathione + H2O = L-cysteinylglycine + L-glutamate [RHEA:28807]

Pathway: glutathione metabolism (sulfur metabolism) in Limimaricola soesokkakensis.
